7-cyano-7-deazaguanine biosynthesis in Paeniglutamicibacter gangotriensis Lz1y

Class: Purine metabolism. Proteins placed by automatic annotation (unreviewed entries).

Member: 6-carboxytetrahydropterin synthase (EC 4.1.2.50). Genes: ADIAG_00139 (M7MYL8)
  7,8-dihydroneopterin 3'-triphosphate + H2O = 6-carboxy-5,6,7,8-tetrahydropterin + triphosphate + acetaldehyde + 2 H(+) [RHEA:27966]
